A KEGG organism pathway
Organism: Stutzerimonas chloritidismutans (Prokaryotes > Bacteria > other Gammaproteobacteria > Stutzerimonas)
Projected from a reference pathway through KEGG orthologs, so not all of it need apply to this organism.
Only part of this genome's gene assignments is listed here.

Reaction sequence 1:
(1) Pyruvate + Thiamin diphosphate => 2-(alpha-Hydroxyethyl)thiamine diphosphate. Pyruvate + Thiamin diphosphate <=> 2-(alpha-Hydroxyethyl)thiamine diphosphate + CO2 (R00014, EC 1.2.4.1). Catalysed by pyruvate dehydrogenase E1 component: aceE (LLJ08_02160).
(2) 2-(alpha-Hydroxyethyl)thiamine diphosphate + Enzyme N6-(lipoyl)lysine <=> [Dihydrolipoyllysine-residue acetyltransferase] S-acetyldihydrolipoyllysine + Thiamin diphosphate (R03270, EC 1.2.4.1). Catalysed by pyruvate dehydrogenase E1 component: aceE.
(3) [Dihydrolipoyllysine-residue acetyltransferase] S-acetyldihydrolipoyllysine <=> Acetyl-CoA + Enzyme N6-(dihydrolipoyl)lysine. Acetyl-CoA + Enzyme N6-(dihydrolipoyl)lysine <=> CoA + [Dihydrolipoyllysine-residue acetyltransferase] S-acetyldihydrolipoyllysine (R02569, EC 2.3.1.12). Catalysed by pyruvate dehydrogenase E2 component (dihydrolipoyllysine-residue acetyltransferase): aceF (LLJ08_02155).
- Alternative to steps 1-3: Pyruvate => Acetyl-CoA. Pyruvate + CoA + NAD+ <=> Acetyl-CoA + CO2 + NADH + H+ (R00209, EC 1.2.1.104). Catalysed by pyruvate dehydrogenase E1 component: aceE; dihydrolipoyl dehydrogenase: lpdA (LLJ08_11930); pyruvate dehydrogenase E2 component (dihydrolipoyllysine-residue acetyltransferase): aceF.
(4) Enzyme N6-(dihydrolipoyl)lysine <=> Enzyme N6-(lipoyl)lysine. Enzyme N6-(dihydrolipoyl)lysine + NAD+ <=> Enzyme N6-(lipoyl)lysine + NADH + H+ (R07618, EC 1.8.1.4). Catalysed by dihydrolipoyl dehydrogenase: lpdA.

Reaction sequence 2:
(1) Acetyl-CoA <=> Acetyl phosphate. Acetyl-CoA + Orthophosphate <=> CoA + Acetyl phosphate (R00230, EC 2.3.1.8). Catalysed by phosphate acetyltransferase: pta (LLJ08_15560).
(2) Acetyl phosphate <=> Acetate. ATP + Acetate <=> ADP + Acetyl phosphate (R00315, EC 2.7.2.1). Catalysed by acetate kinase: LLJ08_15555.

Further reactions:
- Phosphoenolpyruvate => Oxaloacetate. Orthophosphate + Oxaloacetate <=> H2O + Phosphoenolpyruvate + CO2 (R00345, EC 4.1.1.31). Catalysed by phosphoenolpyruvate carboxylase: ppc (LLJ08_06945).
- Pyruvate <=> Phosphoenolpyruvate. ATP + Pyruvate + H2O <=> AMP + Phosphoenolpyruvate + Orthophosphate (R00199, EC 2.7.9.2). Catalysed by pyruvate, water dikinase: ppsA (LLJ08_11060).
- Acetate <=> Acetyl adenylate. ATP + Acetate <=> Diphosphate + Acetyl adenylate (R00316, EC 6.2.1.1). Catalysed by acetyl-CoA synthetase: acs (LLJ08_12740).
- Acetyl adenylate <=> Acetyl-CoA. Acetyl adenylate + CoA <=> AMP + Acetyl-CoA (R00236, EC 6.2.1.1). Catalysed by acetyl-CoA synthetase: acs.
- Acetyl-CoA => Acetoacetyl-CoA. 2 Acetyl-CoA <=> CoA + Acetoacetyl-CoA (R00238, EC 2.3.1.9). Catalysed by acetyl-CoA C-acetyltransferase: LLJ08_04560, LLJ08_11725.
- Acetyl-CoA => (S)-Malate. (S)-Malate + CoA <=> Acetyl-CoA + H2O + Glyoxylate (R00472, EC 2.3.3.9). Catalysed by malate synthase: LLJ08_01805, LLJ08_18440.
- Pyruvate => Oxaloacetate. ATP + Pyruvate + HCO3- <=> ADP + Orthophosphate + Oxaloacetate (R00344, EC 6.4.1.1). Catalysed by pyruvate carboxylase subunit B: oadA (LLJ08_19505).
- Oxaloacetate => Pyruvate. Oxaloacetate <=> Pyruvate + CO2 (R00217, EC 4.1.1.112). Catalysed by oxaloacetate decarboxylase: LLJ08_02675.
- Acetyl-CoA => Malonyl-CoA. ATP + Acetyl-CoA + HCO3- <=> ADP + Orthophosphate + Malonyl-CoA (R00742, EC 6.4.1.2). Catalysed by acetyl-CoA carboxylase, biotin carboxylase subunit: accC (LLJ08_04210); acetyl-CoA carboxylase carboxyl transferase subunit alpha: LLJ08_13800; acetyl-CoA carboxylase carboxyl transferase subunit beta: accD (LLJ08_12365); acetyl-CoA carboxylase biotin carboxyl carrier protein: accB (LLJ08_04215).
- (R)-Lactate <=> Pyruvate. (R)-Lactate + NAD+ <=> Pyruvate + NADH + H+ (R00704, EC 1.1.1.28). Catalysed by D-lactate dehydrogenase: LLJ08_19390.
- Oxaloacetate => Pyruvate. Oxaloacetate + 2 Sodium cation <=> Pyruvate + CO2 + 2 Sodium cation (R12212, EC 7.2.4.2). Catalysed by oxaloacetate decarboxylase (Na+ extruding) subunit alpha: oadA (LLJ08_14555); oxaloacetate decarboxylase (Na+ extruding) subunit gamma: LLJ08_14560; carboxybiotin decarboxylase: LLJ08_14550.
- (S)-Malate <=> Oxaloacetate. (S)-Malate + FAD <=> Oxaloacetate + FADH2 (R01257, EC 1.1.5.4). Catalysed by malate dehydrogenase (quinone): mqo (LLJ08_15670).
- Ethanol <=> Acetaldehyde. Ethanol + NADP+ <=> Acetaldehyde + NADPH + H+ (R00746, EC 1.1.1.2). Catalysed by alcohol dehydrogenase (NADP+): LLJ08_05490.
- Acetaldehyde <=> Acetate. Acetaldehyde + NADP+ + H2O <=> Acetate + NADPH + H+ (R00711, EC 1.2.1.-). Catalysed by aldehyde dehydrogenase: LLJ08_09425, LLJ08_10840.
- Ethanol <=> Acetaldehyde. Ethanol + NAD+ <=> Acetaldehyde + NADH + H+ (R00754, EC 1.1.1.1). Catalysed by S-(hydroxymethyl)glutathione dehydrogenase / alcohol dehydrogenase: LLJ08_13750; alcohol dehydrogenase, propanol-preferring: adhP (LLJ08_16790); alcohol dehydrogenase: yiaY (LLJ08_02920).
- (R)-Lactaldehyde <=> Methylglyoxal. (R)-Lactaldehyde + NAD+ <=> Methylglyoxal + NADH + H+ (R02527, EC 1.1.1.79). Catalysed by glyoxylate/hydroxypyruvate reductase: LLJ08_13615.
- Methylglyoxal => Pyruvate. Methylglyoxal + NAD+ + H2O <=> Pyruvate + NADH + H+ (R00203, EC 1.2.1.22). Catalysed by lactaldehyde dehydrogenase / glycolaldehyde dehydrogenase: aldA (LLJ08_09450).
- (S)-Lactaldehyde => (S)-Lactate. (S)-Lactaldehyde + NAD+ + H2O <=> (S)-Lactate + NADH + H+ (R01446, EC 1.2.1.22). Catalysed by lactaldehyde dehydrogenase / glycolaldehyde dehydrogenase: aldA.
- Ethanol <=> Acetaldehyde. Ethanol + 2 Ferricytochrome c <=> 2 Ferrocytochrome c + Acetaldehyde + 2 H+ (R05198, EC 1.1.2.8). Catalysed by alcohol dehydrogenase (cytochrome c): LLJ08_09935.

Name of this pathway: Pyruvate metabolism - Stutzerimonas chloritidismutans
KEGG pathway pchl00620
Class: Metabolism > Carbohydrate metabolism

Modules complete in this genome:
- Phosphate acetyltransferase-acetate kinase pathway, acetyl-CoA => acetate (M00579)
- Pyruvate oxidation, pyruvate => acetyl-CoA (M00307)
